AMP biosynthesis via salvage pathway in Muricaecibacterium torontonense

Class: Purine metabolism. Proteins placed by automatic annotation (unreviewed entries).

Sub-pathway: AMP from ADP
Step 1 of 1: adenylate kinase (EC 2.7.4.3). Genes: adk (E5334_04510, A0A4V3RRA8)
  AMP + ATP = 2 ADP [RHEA:12973]

Sub-pathway: AMP from adenine
Step 1 of 1: adenine phosphoribosyltransferase (EC 2.4.2.7). Genes: apt (E5334_06565, A0A4S2EYR1)
  AMP + diphosphate = 5-phospho-alpha-D-ribose 1-diphosphate + adenine [RHEA:16609]
